# Phenylalanine, tyrosine and tryptophan biosynthesis - Tenuifilum thalassicum
KEGG pathway ttz00400
Organism: Tenuifilum thalassicum (Prokaryotes > Bacteria > Bacteroidota > Tenuifilum)
The steps and any description are KEGG's general ones. This genome's genes are matched to them by orthology.
Class: Metabolism > Amino acid metabolism

## Tryptophan biosynthesis, chorismate => tryptophan (module M00023, complete in this genome)
1. Chorismate => Anthranilate. Chorismate + Ammonia <=> Anthranilate + Pyruvate + H2O (R00985, EC 4.1.3.27). Catalysed by anthranilate synthase component I: FHG85_10100; anthranilate synthase component II: FHG85_10095. Alternatively: Chorismate + L-Glutamine <=> Anthranilate + Pyruvate + L-Glutamate (R00986, EC 4.1.3.27). Catalysed by anthranilate synthase component I: FHG85_10100; anthranilate synthase component II: FHG85_10095.
2. Anthranilate <=> N-(5-Phospho-D-ribosyl)anthranilate. N-(5-Phospho-D-ribosyl)anthranilate + Diphosphate <=> Anthranilate + 5-Phospho-alpha-D-ribose 1-diphosphate (R01073, EC 2.4.2.18). Catalysed by anthranilate phosphoribosyltransferase: trpD (FHG85_10090).
3. N-(5-Phospho-D-ribosyl)anthranilate <=> 1-(2-Carboxyphenylamino)-1-deoxy-D-ribulose 5-phosphate (R03509, EC 5.3.1.24). Catalysed by phosphoribosylanthranilate isomerase: FHG85_10080.
4. 1-(2-Carboxyphenylamino)-1-deoxy-D-ribulose 5-phosphate <=> Indoleglycerol phosphate. 1-(2-Carboxyphenylamino)-1-deoxy-D-ribulose 5-phosphate <=> Indoleglycerol phosphate + CO2 + H2O (R03508, EC 4.1.1.48). Catalysed by indole-3-glycerol phosphate synthase: trpC (FHG85_10085).
5. Indoleglycerol phosphate <=> L-Tryptophan. L-Serine + Indoleglycerol phosphate <=> L-Tryptophan + D-Glyceraldehyde 3-phosphate + H2O (R02722, EC 4.2.1.20). Catalysed by tryptophan synthase alpha chain: FHG85_10070; tryptophan synthase beta chain: trpB (FHG85_10075), trpB (FHG85_07110).

## Shikimate pathway, phosphoenolpyruvate + erythrose-4P => chorismate (module M00022, partly present)
1. Phosphoenolpyruvate + D-Erythrose 4-phosphate => 2-Dehydro-3-deoxy-D-arabino-heptonate 7-phosphate. Phosphoenolpyruvate + D-Erythrose 4-phosphate + H2O <=> 2-Dehydro-3-deoxy-D-arabino-heptonate 7-phosphate + Orthophosphate (R01826, EC 2.5.1.54). Catalysed by 3-deoxy-7-phosphoheptulonate synthase: aroF (FHG85_10065).
2. 2-Dehydro-3-deoxy-D-arabino-heptonate 7-phosphate => 3-Dehydroquinate. 2-Dehydro-3-deoxy-D-arabino-heptonate 7-phosphate <=> 3-Dehydroquinate + Orthophosphate (R03083, EC 4.2.3.4). Catalysed by 3-dehydroquinate synthase: aroB (FHG85_10120).
3. 3-Dehydroquinate <=> 3-Dehydroshikimate. 3-Dehydroquinate <=> 3-Dehydroshikimate + H2O (R03084, EC 4.2.1.10). Catalysed by 3-dehydroquinate dehydratase I: FHG85_10125.
4. 3-Dehydroshikimate <=> Shikimate. Reaction R02413. No gene is listed for this step.
5. Shikimate => Shikimate 3-phosphate. ATP + Shikimate <=> ADP + Shikimate 3-phosphate (R02412, EC 2.7.1.71). Catalysed by shikimate kinase: FHG85_02935.
6. Shikimate 3-phosphate <=> 5-O-(1-Carboxyvinyl)-3-phosphoshikimate. Phosphoenolpyruvate + Shikimate 3-phosphate <=> Orthophosphate + 5-O-(1-Carboxyvinyl)-3-phosphoshikimate (R03460, EC 2.5.1.19). Catalysed by 3-phosphoshikimate 1-carboxyvinyltransferase: aroA (FHG85_10135), FHG85_05415.
7. 5-O-(1-Carboxyvinyl)-3-phosphoshikimate => Chorismate. 5-O-(1-Carboxyvinyl)-3-phosphoshikimate <=> Chorismate + Orthophosphate (R01714, EC 4.2.3.5). Catalysed by chorismate synthase: FHG85_10140.

## Phenylalanine biosynthesis, chorismate => phenylpyruvate => phenylalanine (module M00024, partly present)
1. Chorismate <=> Prephenate (R01715, EC 5.4.99.5). Catalysed by chorismate mutase: FHG85_10115, FHG85_12075.
2. Prephenate => Phenylpyruvate. Prephenate <=> Phenylpyruvate + H2O + CO2 (R01373, EC 4.2.1.51). Catalysed by prephenate dehydratase: FHG85_10105.
3. Phenylpyruvate <=> L-Phenylalanine. L-Phenylalanine + 2-Oxoglutarate <=> Phenylpyruvate + L-Glutamate (R00694, EC 2.6.1.1, 2.6.1.9). Catalysed by aspartate aminotransferase: FHG85_11725, FHG85_07780; histidinol-phosphate aminotransferase: hisC (FHG85_07150).

## Tyrosine biosynthesis, chorismate => HPP => tyrosine (module M00025, partly present)
1. Chorismate <=> Prephenate. Reaction R01715 (FHG85_10115, FHG85_12075), as in step 1 of module M00024.
2. Prephenate <=> 3-(4-Hydroxyphenyl)pyruvate. Prephenate + NAD+ <=> 3-(4-Hydroxyphenyl)pyruvate + CO2 + NADH + H+ (R01728, EC 1.3.1.12). Catalysed by prephenate dehydrogenase: FHG85_10110.
3. 3-(4-Hydroxyphenyl)pyruvate <=> L-Tyrosine. L-Tyrosine + 2-Oxoglutarate <=> 3-(4-Hydroxyphenyl)pyruvate + L-Glutamate (R00734, EC 2.6.1.1, 2.6.1.9). Catalysed by aspartate aminotransferase: FHG85_11725, FHG85_07780; histidinol-phosphate aminotransferase: hisC.

## Further reactions
* L-Arogenate => L-Phenylalanine. L-Arogenate <=> L-Phenylalanine + H2O + CO2 (R00691, EC 4.2.1.51). Catalysed by prephenate dehydratase: FHG85_10105.
* Indoleglycerol phosphate <=> Indole. Indoleglycerol phosphate <=> Indole + D-Glyceraldehyde 3-phosphate (R02340, EC 4.2.1.20). Catalysed by tryptophan synthase alpha chain: FHG85_10070; tryptophan synthase beta chain: trpB.
* Indole => L-Tryptophan. L-Serine + Indole <=> L-Tryptophan + H2O (R00674, EC 4.2.1.20). Catalysed by tryptophan synthase alpha chain: FHG85_10070; tryptophan synthase beta chain: trpB.

## Modules complete in this genome
* Tryptophan biosynthesis, chorismate => tryptophan (M00023)
